C5-Branched dibasic acid metabolism - Brucella inopinata
KEGG pathway bio00660
Organism: Brucella inopinata (Prokaryotes > Bacteria > Alphaproteobacteria > Brucella)
Genes are placed on KEGG's reference pathway by orthology. The organism may not use every step.
Class: Metabolism > Carbohydrate metabolism

[Isoleucine biosynthesis, pyruvate => 2-oxobutanoate (module M00535, partly present)]
Step 1: Pyruvate => (R)-2-Methylmalate. Reaction R07399. No gene is listed for this step.
Step 2: (R)-2-Methylmalate <=> 2-Methylmaleate. (R)-2-Methylmalate <=> 2-Methylmaleate + H2O (R03896, EC 4.2.1.35). Catalysed by 3-isopropylmalate/(R)-2-methylmalate dehydratase large subunit: BR141012304_10812; 3-isopropylmalate/(R)-2-methylmalate dehydratase small subunit: leuD (BR141012304_20135).
Step 3: 2-Methylmaleate <=> D-erythro-3-Methylmalate. 2-Methylmaleate + H2O <=> D-erythro-3-Methylmalate (R03898, EC 4.2.1.35). Catalysed by 3-isopropylmalate/(R)-2-methylmalate dehydratase large subunit: BR141012304_10812; 3-isopropylmalate/(R)-2-methylmalate dehydratase small subunit: leuD.
Step 4: D-erythro-3-Methylmalate <=> 2-Oxobutanoate. 2-Oxobutanoate + CO2 + NADH + H+ <=> D-erythro-3-Methylmalate + NAD+ (R00994, EC 1.1.1.85). Catalysed by 3-isopropylmalate dehydrogenase: leuB (BR141012304_20128).

[Further reactions]
  Pyruvate => (S)-2-Acetolactate. (S)-2-Acetolactate + CO2 <=> 2 Pyruvate (R00226, EC 2.2.1.6). Catalysed by acetolactate synthase I/II/III large subunit: BR141012304_11321, BR141012304_20072; acetolactate synthase I/III small subunit: ilvH (BR141012304_11322).
  Itaconate <=> Itaconyl-CoA. ATP + Itaconate + CoA <=> ADP + Orthophosphate + Itaconyl-CoA (R02404, EC 6.2.1.5). Catalysed by succinyl-CoA synthetase alpha subunit: sucD (BR141012304_10799); succinyl-CoA synthetase beta subunit: sucC (BR141012304_10798).
  Itaconyl-CoA <=> Itaconate. Succinyl-CoA + Itaconate <=> Succinate + Itaconyl-CoA (R02407, EC 2.8.3.-). Catalysed by itaconate CoA-transferase: BR141012304_20026.
  (S)-2-Methylmalate <=> (3S)-Citramalyl-CoA. Succinyl-CoA + (S)-2-Methylmalate <=> Succinate + (3S)-Citramalyl-CoA (R03154, EC 2.8.3.22). Catalysed by itaconate CoA-transferase: BR141012304_20026.
